# gluconeogenesis / glyoxylate cycle > citrate synthase

Organism: Eucalyptus grandis
Source: MapMan bin assignment (MapMan 3, Phytozome 201)

Genes assigned to this bin (1):
- LOC104441604 (citrate synthase, glyoxysomal)

Identifier: 6.1
Parent bin: gluconeogenesis / glyoxylate cycle
